Protein glycosylation in Gemmiger formicilis

Class: Protein modification. Proteins placed by automatic annotation (unreviewed entries).

Other members. Genes: SAMN02745178_01595 (A0A1T4XAF4)
